Phytohormone action > ethylene > biosynthesis > 1-aminocyclopropane-1-carboxylate (ACC) synthase
Phyllostachys edulis, MapMan bin assignment (PLAZA 5.0)

Identifier: 11.5.1.1
Parent bin: Phytohormone action > ethylene > biosynthesis

Genes assigned to this bin (7):
- PH02Gene00603
- PH02Gene01947
- PH02Gene06303
- PH02Gene12433
- PH02Gene14935
- PH02Gene26731
- PH02Gene44854
